A KEGG organism pathway
Organism: Chlamydia buteonis (Prokaryotes > Bacteria > Chlamydiota > Chlamydia)
Projected from a reference pathway through KEGG orthologs, so not all of it need apply to this organism.

Interactions and regulation (reference wiring, genes placed by orthology):
lpxA activates KDO2-lipid A.

Genes:
HBN95_03630: N-acetylmuramoyl-L-alanine amidase [K01448; EC 3.5.1.28]
HBN95_01635: DegQ family serine endoprotease [K04771; EC 3.4.21.107]
lpxA (HBN95_05060): acyl-ACP--UDP-N-acetylglucosamine O-acyltransferase [K00677; EC 2.3.1.129]

This pathway is Cationic antimicrobial peptide (CAMP) resistance - Chlamydia buteonis.
KEGG pathway cbue01503
Class: Human Diseases > Drug resistance: antimicrobial
